Organism: Populus trichocarpa
Source: PlantRegMap (part 3 of 6)
Method: promoter scan with the factor's binding motif, no further support

Genes with the motif in their promoter, continued:
Potri.008G092800, Potri.001G149100, Potri.002G213100, Potri.009G092200, Potri.013G128200, Potri.008G082800, Potri.016G030700, Potri.009G031800, Potri.019G127700, Potri.017G038700, Potri.T098000, Potri.001G241200, Potri.013G089700, Potri.007G085900, Potri.003G083900, Potri.007G111800, Potri.002G079200, Potri.001G190500, Potri.014G178000, Potri.004G124500, Potri.010G167200, Potri.005G110900, Potri.001G422700, Potri.010G107800, Potri.005G137000,
Potri.001G401800, Potri.012G049900, Potri.005G062200, Potri.019G007400, Potri.010G057300, Potri.002G065000, Potri.014G031000, Potri.005G213400, Potri.013G069300, Potri.017G136800, Potri.018G072700, Potri.006G227500, Potri.007G061100, Potri.018G111800, Potri.010G253000, Potri.002G251600, Potri.006G267500, Potri.001G031800, Potri.001G397400, Potri.016G135400, Potri.T127500, Potri.004G115700, Potri.010G101200, Potri.002G095400, Potri.002G217000,
Potri.019G104800, Potri.005G231500, Potri.002G082700, Potri.010G236300, Potri.019G108700, Potri.001G183500, Potri.013G016600, Potri.001G112700, Potri.018G102000, Potri.002G132000, Potri.018G147100, Potri.015G031100, Potri.006G227200, Potri.014G156700, Potri.008G168300, Potri.011G154500, Potri.003G126800, Potri.010G050600, Potri.008G124700, Potri.005G069300, Potri.003G027100, Potri.013G018400, Potri.008G164800, Potri.001G180100, Potri.009G079600,
Potri.014G051600, Potri.T119000, Potri.004G022800, Potri.T031400, Potri.017G154300, Potri.013G013400, Potri.013G029900, Potri.002G142700, Potri.012G030900, Potri.018G142000, Potri.002G215400, Potri.T042800, Potri.005G179100, Potri.010G095400, Potri.005G126800, Potri.019G123900, Potri.010G002400, Potri.002G156900, Potri.009G034600, Potri.002G184500, Potri.006G048200, Potri.006G277400, Potri.T025700, Potri.006G277200, Potri.003G033300,
Potri.005G204000, Potri.012G029200, Potri.002G036000, Potri.005G200000, Potri.004G136600, Potri.003G104400, Potri.016G069000, Potri.005G136000, Potri.007G129700, Potri.005G101200, Potri.004G191300, Potri.019G042900, Potri.019G105300, Potri.003G093300, Potri.002G154200, Potri.008G105100, Potri.006G256600, Potri.T108500, Potri.001G289200, Potri.004G146100, Potri.010G190800, Potri.004G223100, Potri.T051500, Potri.010G094000, Potri.002G080400,
Potri.T146700, Potri.010G107300, Potri.018G121200, Potri.010G082100, Potri.018G026000, Potri.002G240100, Potri.008G156900, Potri.014G193900, Potri.015G065900, Potri.008G215400, Potri.009G139000, Potri.009G040300, Potri.010G177600, Potri.008G143900, Potri.011G126600, Potri.004G036700, Potri.004G217200, Potri.010G041000, Potri.010G235300, Potri.017G075200, Potri.001G370400, Potri.015G146500, Potri.012G131400, Potri.008G127500, Potri.006G055900,
Potri.007G065900, Potri.003G104600, Potri.015G052900, Potri.012G123200, Potri.010G160000, Potri.013G094800, Potri.017G040900, Potri.007G126900, Potri.008G075600, Potri.008G024700, Potri.008G012300, Potri.003G075300, Potri.015G070500, Potri.007G050200, Potri.008G087700, Potri.001G450800, Potri.001G434000, Potri.003G079500, Potri.014G011700, Potri.005G031200, Potri.003G040800, Potri.002G179500, Potri.018G066100, Potri.T042500, Potri.015G075100,
Potri.002G058400, Potri.004G047300, Potri.010G136200, Potri.016G021500, Potri.001G250300, Potri.008G206500, Potri.009G060400, Potri.005G033400, Potri.008G179700, Potri.009G117200, Potri.009G091400, Potri.004G221300, Potri.009G024900, Potri.019G102500, Potri.014G025000, Potri.006G265800, Potri.001G277200, Potri.017G067500, Potri.009G142800, Potri.010G081600, Potri.010G072900, Potri.002G169900, Potri.008G204500, Potri.014G198300, Potri.009G081200,
Potri.T037900, Potri.010G251300, Potri.010G188000, Potri.010G113300, Potri.011G070800, Potri.008G084200, Potri.011G007800, Potri.002G130600, Potri.005G160200, Potri.002G176800, Potri.014G071500, Potri.002G082200, Potri.016G086200, Potri.010G197100, Potri.009G133400, Potri.015G027800, Potri.011G037500, Potri.017G149700, Potri.015G000700, Potri.008G126600, Potri.001G036600, Potri.012G089500, Potri.006G047100, Potri.006G112100, Potri.017G081600,
Potri.008G037500, Potri.009G032600, Potri.001G052800, Potri.007G107600, Potri.001G331200, Potri.004G094700, Potri.006G233400, Potri.015G106300, Potri.002G242100, Potri.009G046900, Potri.002G227500, Potri.006G178900, Potri.015G098300, Potri.008G013000, Potri.014G107200, Potri.003G147700, Potri.003G194300, Potri.003G083400, Potri.016G106600, Potri.018G101000, Potri.006G096600, Potri.016G109100, Potri.015G095000, Potri.012G083300, Potri.005G203100,
Potri.009G102100, Potri.014G002500, Potri.005G209600, Potri.005G150000, Potri.002G183700, Potri.015G046500, Potri.010G199400, Potri.006G125200, Potri.005G168800, Potri.003G072600, Potri.001G092400, Potri.004G215600, Potri.011G059800, Potri.017G130500, Potri.005G249400, Potri.004G154200, Potri.T103800, Potri.003G045500, Potri.007G031900, Potri.006G104800, Potri.002G143200, Potri.002G068600, Potri.017G142000, Potri.010G111100, Potri.001G254200,
Potri.014G108700, Potri.015G027600, Potri.002G134900, Potri.017G072900, Potri.T009200, Potri.T018000, Potri.010G237100, Potri.006G233700, Potri.005G214400, Potri.008G088500, Potri.012G026300, Potri.008G030600, Potri.010G159500, Potri.006G093600, Potri.011G001700, Potri.002G234100, Potri.012G139900, Potri.008G200500, Potri.003G138000, Potri.004G068200, Potri.002G140100, Potri.001G244000, Potri.010G223600, Potri.006G064500, Potri.010G095900,
Potri.008G016200, Potri.002G216000, Potri.003G114100, Potri.002G040300, Potri.010G104400, Potri.004G050900, Potri.018G032200, Potri.015G133700, Potri.010G011100, Potri.019G128900, Potri.012G013600, Potri.004G128300, Potri.019G039600, Potri.009G122900, Potri.011G014700, Potri.005G044200, Potri.010G149700, Potri.T021000, Potri.001G110300, Potri.006G108100, Potri.005G045000, Potri.012G115200, Potri.018G110900, Potri.002G085700, Potri.003G056000,
Potri.009G151500, Potri.005G004700, Potri.017G074800, Potri.015G055200, Potri.014G081000, Potri.004G057800, Potri.013G102500, Potri.010G056600, Potri.001G229200, Potri.007G122300, Potri.010G131000, Potri.002G182400, Potri.018G048400, Potri.017G115000, Potri.012G008700, Potri.008G039400, Potri.002G244900, Potri.016G124700, Potri.005G014500, Potri.017G091600, Potri.002G025400, Potri.016G136900, Potri.014G066500, Potri.005G140000, Potri.014G079300,
Potri.002G250000, Potri.001G115600, Potri.004G070000, Potri.006G275600, Potri.006G098200, Potri.012G069000, Potri.001G236500, Potri.010G106200, Potri.002G000900, Potri.013G154500, Potri.T110300, Potri.016G030500, Potri.006G069800, Potri.002G179400, Potri.005G153100, Potri.004G155900, Potri.017G069000, Potri.015G134700, Potri.002G246700, Potri.001G025700, Potri.009G144300, Potri.014G105800, Potri.016G118400, Potri.015G091300, Potri.012G119500,
Potri.005G031800, Potri.018G050500, Potri.002G204300, Potri.015G024900, Potri.009G018400, Potri.004G002600, Potri.009G067200, Potri.010G208200, Potri.005G093500, Potri.001G120300, Potri.009G079900, Potri.004G169800, Potri.010G168500, Potri.014G120500, Potri.017G100500, Potri.005G093900, Potri.012G122200, Potri.001G419600, Potri.006G175000, Potri.001G032200, Potri.006G071600, Potri.011G125700, Potri.008G147800, Potri.001G364400, Potri.003G043200,
Potri.011G003000, Potri.004G233100, Potri.007G011100, Potri.001G347400, Potri.002G022800, Potri.010G007800, Potri.008G173900, Potri.010G230100, Potri.008G115800, Potri.001G082700, Potri.002G116600, Potri.006G002900, Potri.006G147200, Potri.009G059000, Potri.011G058900, Potri.005G174100, Potri.002G168100, Potri.019G112200, Potri.008G071000, Potri.008G050600, Potri.017G038900, Potri.001G132500, Potri.001G472700, Potri.002G131900, Potri.003G137400,
Potri.003G166500, Potri.001G095100, Potri.001G187300, Potri.018G129100, Potri.003G015300, Potri.019G053300, Potri.014G138800, Potri.013G012500, Potri.006G233300, Potri.017G094400, Potri.017G053700, Potri.001G365700, Potri.018G031400, Potri.012G013900, Potri.006G188600, Potri.011G083000, Potri.003G037200, Potri.016G091700, Potri.007G094100, Potri.005G257000, Potri.013G115200, Potri.007G130600, Potri.003G219200, Potri.014G112800, Potri.014G005200,
Potri.008G204900, Potri.005G162700, Potri.011G116300, Potri.014G082500, Potri.005G060900, Potri.017G016700, Potri.003G059800, Potri.002G036400, Potri.005G084800, Potri.001G275800, Potri.012G007600, Potri.012G076400, Potri.008G219400, Potri.005G109700, Potri.019G073600, Potri.013G098000, Potri.011G166100, Potri.015G068900, Potri.019G096600, Potri.010G005000, Potri.008G111100, Potri.014G068100, Potri.005G094400, Potri.014G037200, Potri.002G176600,
Potri.004G045800, Potri.002G177600, Potri.006G224600, Potri.013G144300, Potri.005G071900, Potri.018G081400, Potri.002G198700, Potri.004G076100, Potri.017G051200, Potri.T154300, Potri.007G106600, Potri.016G018000, Potri.016G100600, Potri.006G227000, Potri.008G074800, Potri.010G233900, Potri.014G073700, Potri.005G034900, Potri.007G143300, Potri.001G256100, Potri.011G128500, Potri.001G423200, Potri.017G121500, Potri.002G097200, Potri.003G111600,
Potri.009G051900, Potri.014G068400, Potri.001G380800, Potri.003G100600, Potri.008G144400, Potri.003G094100, Potri.010G235000, Potri.008G185600, Potri.T147200, Potri.T087700, Potri.010G090400, Potri.011G131500, Potri.002G032400, Potri.001G032900, Potri.002G089100, Potri.001G121200, Potri.005G001100, Potri.019G061200, Potri.005G105500, Potri.015G068300, Potri.019G030100, Potri.017G122900, Potri.014G015300, Potri.013G103400, Potri.006G234500,
Potri.007G114200, Potri.008G137700, Potri.001G038800, Potri.002G051700, Potri.011G108800, Potri.008G082700, Potri.T101000, Potri.004G235100, Potri.017G123500, Potri.018G139200, Potri.006G196500, Potri.016G050400, Potri.003G215800, Potri.009G024400, Potri.004G225800, Potri.006G255700, Potri.008G071800, Potri.T068500, Potri.009G136600, Potri.007G095000, Potri.006G197300, Potri.011G143800, Potri.003G094800, Potri.013G005600, Potri.001G061200,
Potri.008G045500, Potri.001G395700, Potri.008G061700, Potri.010G078500, Potri.015G073200, Potri.016G134600, Potri.005G232200, Potri.004G172200, Potri.006G186000, Potri.005G069500, Potri.001G312500, Potri.011G052100, Potri.002G160500, Potri.011G091900, Potri.017G093500, Potri.T168400, Potri.003G070500, Potri.003G157300, Potri.009G150200, Potri.010G192000, Potri.019G078300, Potri.T042600, Potri.T157000, Potri.016G059600, Potri.014G096200,
Potri.005G017200, Potri.004G062700, Potri.008G077000, Potri.011G057900, Potri.006G025600, Potri.001G069400, Potri.015G077500, Potri.014G044400, Potri.006G246800, Potri.014G089200, Potri.006G001100, Potri.008G163800, Potri.002G187900, Potri.019G048900, Potri.009G005900, Potri.018G015200, Potri.010G172400, Potri.007G131900, Potri.011G153000, Potri.012G093900, Potri.009G030000, Potri.003G028600, Potri.002G148000, Potri.002G086400, Potri.001G073600,
Potri.014G057800, Potri.011G139800, Potri.016G053800, Potri.006G124400, Potri.012G105400, Potri.010G224100, Potri.001G353000, Potri.002G165600, Potri.017G155300, Potri.003G223000, Potri.016G139500, Potri.005G201800, Potri.T069900, Potri.017G102400, Potri.T108800, Potri.007G106700, Potri.013G061800, Potri.001G349400, Potri.017G012300, Potri.017G028000, Potri.016G054700, Potri.011G049600, Potri.003G130100, Potri.008G170400, Potri.006G071000,
Potri.016G117700, Potri.T051400, Potri.018G129200, Potri.001G055800, Potri.008G207700, Potri.014G182600, Potri.009G164400, Potri.008G137200, Potri.004G123100, Potri.018G058800, Potri.004G234700, Potri.013G153700, Potri.010G075500, Potri.014G009300, Potri.018G150400, Potri.011G005700, Potri.013G047000, Potri.017G085100, Potri.001G050600, Potri.001G447000, Potri.001G376600, Potri.010G156900, Potri.T101400, Potri.019G072800, Potri.009G099300,
Potri.002G197900, Potri.003G018700, Potri.016G137000, Potri.009G039200, Potri.016G025500, Potri.001G348400, Potri.T112200, Potri.004G183500, Potri.003G062000, Potri.004G034700, Potri.002G220400, Potri.001G277500, Potri.011G101000, Potri.018G064600, Potri.013G010000, Potri.002G242400, Potri.001G208600, Potri.008G104000, Potri.006G158500, Potri.001G080900, Potri.001G302500, Potri.002G102900, Potri.013G058900, Potri.001G164500, Potri.009G137600,
Potri.017G023200, Potri.005G017500, Potri.009G012500, Potri.001G422600, Potri.017G046600, Potri.015G057200, Potri.008G130200, Potri.014G001300, Potri.002G169400, Potri.016G081100, Potri.019G127900, Potri.T034300, Potri.013G084300, Potri.001G193500, Potri.005G005800, Potri.008G162300, Potri.006G272000, Potri.008G109900, Potri.002G136300, Potri.004G108500, Potri.012G000700, Potri.T017200, Potri.010G070000, Potri.014G012300, Potri.001G242900,
Potri.012G033000, Potri.004G083600, Potri.003G107000, Potri.006G148500, Potri.002G021800, Potri.004G085200, Potri.018G037800, Potri.004G108300, Potri.006G230600, Potri.001G428300, Potri.010G067200, Potri.017G024300, Potri.002G247800, Potri.005G050100, Potri.008G192700, Potri.T020800, Potri.001G102900, Potri.006G179000, Potri.002G082500, Potri.009G133300, Potri.009G128700, Potri.008G196500, Potri.010G213200, Potri.008G047700, Potri.010G123000,
Potri.016G027100, Potri.008G134000, Potri.012G108500, Potri.001G454300, Potri.010G145600, Potri.010G246000, Potri.013G126600, Potri.001G110900, Potri.011G090100, Potri.006G192800, Potri.006G129600, Potri.005G094100, Potri.009G102500, Potri.013G001900, Potri.019G081500, Potri.019G090700, Potri.010G196100, Potri.003G071000, Potri.018G142800, Potri.004G017300, Potri.012G130900, Potri.002G151800, Potri.009G032800, Potri.012G113400, Potri.005G036800,
Potri.005G207100, Potri.008G019000, Potri.007G048600, Potri.006G140800, Potri.008G109600, Potri.001G168700, Potri.001G050800, Potri.003G217100, Potri.016G065700, Potri.003G022300, Potri.017G092100, Potri.007G138300, Potri.010G052500, Potri.003G176500, Potri.T122600, Potri.003G092800, Potri.018G114100, Potri.004G093900, Potri.001G002300, Potri.017G054000, Potri.002G229100, Potri.012G118200, Potri.011G082500, Potri.015G031600, Potri.002G204700,
Potri.008G170900, Potri.010G005500, Potri.005G040400, Potri.007G145700, Potri.001G223000, Potri.010G164800, Potri.006G199700, Potri.004G135700, Potri.008G000400, Potri.016G131900, Potri.008G041000, Potri.007G044600, Potri.001G246600, Potri.010G009300, Potri.011G108700, Potri.016G073900, Potri.010G213800, Potri.004G008400, Potri.004G066200, Potri.018G028900, Potri.004G080900, Potri.001G422500, Potri.009G131600, Potri.007G014400, Potri.017G154600,
Potri.005G046100, Potri.011G095800, Potri.013G032100, Potri.018G098400, Potri.012G135000, Potri.001G136200, Potri.016G105000, Potri.016G012000, Potri.011G049200, Potri.005G025300, Potri.010G087400, Potri.T000600, Potri.011G117200, Potri.005G021100, Potri.011G065300, Potri.002G103500, Potri.T170900, Potri.001G372300, Potri.007G074000, Potri.018G108200, Potri.009G095800, Potri.001G084400, Potri.005G174600, Potri.003G002400, Potri.008G133900,
Potri.018G018100, Potri.011G020600, Potri.005G084000, Potri.002G224400, Potri.010G079400, Potri.006G024700, Potri.006G139800, Potri.012G026000, Potri.015G072600, Potri.001G419100, Potri.002G060400, Potri.018G025000, Potri.004G218400, Potri.001G198100, Potri.002G187500, Potri.016G110500, Potri.001G461000, Potri.003G114600, Potri.T078700, Potri.008G123600, Potri.016G112700, Potri.T082200, Potri.T018600, Potri.015G132100, Potri.005G045100,
Potri.013G070300, Potri.002G137300, Potri.005G009600, Potri.001G326000, Potri.016G060600, Potri.013G146800, Potri.014G073100, Potri.T031000, Potri.015G047000, Potri.001G291000, Potri.009G138500, Potri.008G190300, Potri.009G023000, Potri.003G107700, Potri.004G087000, Potri.003G011600, Potri.005G252000, Potri.010G179500, Potri.011G043900, Potri.001G002100, Potri.015G007900, Potri.014G127400, Potri.019G116100, Potri.018G090300, Potri.011G123900,
Potri.T099000, Potri.003G065700, Potri.003G205200, Potri.013G090900, Potri.013G146000, Potri.011G147300, Potri.004G140100, Potri.008G093400, Potri.004G118200, Potri.018G008500, Potri.004G112300, Potri.007G141300, Potri.001G035800, Potri.008G006900, Potri.016G102700, Potri.011G040700, Potri.006G095300, Potri.001G174600, Potri.015G074900, Potri.004G016900, Potri.002G254400, Potri.011G163500, Potri.016G093600, Potri.007G080300, Potri.015G076400,
Potri.002G188200, Potri.008G112600, Potri.T119500, Potri.005G046300, Potri.010G087500, Potri.017G119300, Potri.014G070200, Potri.011G026100, Potri.019G020600, Potri.002G121500, Potri.012G048300, Potri.018G105400, Potri.006G123700, Potri.017G044600, Potri.006G014600, Potri.008G090300, Potri.007G016300, Potri.011G166400, Potri.T018200, Potri.001G104200, Potri.001G247700, Potri.018G092400, Potri.004G057100, Potri.019G004000, Potri.018G139300,
Potri.005G070800, Potri.003G067700, Potri.014G004700, Potri.018G133100, Potri.T082300, Potri.001G205800, Potri.008G215000, Potri.014G121100, Potri.006G228300, Potri.018G060500, Potri.004G189200, Potri.006G251100, Potri.006G073000, Potri.015G091800, Potri.011G110200, Potri.007G090900, Potri.003G196500, Potri.017G041300, Potri.002G100300, Potri.011G144700, Potri.007G129600, Potri.012G045100, Potri.011G042300, Potri.010G059100, Potri.007G095700,
Potri.015G051800, Potri.T162000, Potri.013G010900, Potri.013G120000, Potri.016G009200, Potri.019G096400, Potri.012G045800, Potri.010G014400, Potri.005G212300, Potri.004G044900, Potri.009G046100, Potri.001G382300, Potri.001G267700, Potri.005G169800, Potri.002G175100, Potri.001G117300, Potri.002G061300, Potri.004G189600, Potri.017G096100, Potri.002G255400, Potri.009G034300, Potri.T115700, Potri.015G032700, Potri.010G163100, Potri.014G148900,
Potri.002G204100, Potri.017G000900, Potri.002G085900, Potri.001G310700, Potri.009G164200, Potri.014G072800, Potri.017G111600, Potri.009G017500, Potri.006G095100, Potri.012G070300, Potri.003G163100, Potri.T011000, Potri.T110400, Potri.013G085500, Potri.018G146000, Potri.014G187000, Potri.001G166300, Potri.006G259600, Potri.012G022500, Potri.018G092300, Potri.008G146900, Potri.014G190000, Potri.005G086400, Potri.008G009700, Potri.011G047300,
Potri.005G032400, Potri.017G073800, Potri.004G079100, Potri.014G029800, Potri.016G037100, Potri.006G000700, Potri.015G017100, Potri.002G176500, Potri.010G113600, Potri.002G180000, Potri.T138200, Potri.001G370100, Potri.006G166900, Potri.012G116800, Potri.001G408700, Potri.014G183400, Potri.001G069300, Potri.005G002600, Potri.001G013300, Potri.008G077300, Potri.T180800, Potri.001G440600, Potri.017G019300, Potri.001G369200, Potri.008G195200,
Potri.001G465400, Potri.010G228800, Potri.009G069400, Potri.007G057900, Potri.010G144000, Potri.006G041200, Potri.010G061000, Potri.010G004600, Potri.002G046900, Potri.014G062000, Potri.005G040500, Potri.001G400600, Potri.015G046600, Potri.001G211000, Potri.004G052200, Potri.015G090300, Potri.009G024000, Potri.017G092700, Potri.014G055100, Potri.013G126800, Potri.015G029200, Potri.006G129200, Potri.007G076600, Potri.001G124900, Potri.008G074500,
Potri.009G105300, Potri.012G112800, Potri.006G085400, Potri.013G000500, Potri.018G075000, Potri.006G058300, Potri.014G042300, Potri.010G137700, Potri.T076900, Potri.016G142700, Potri.005G248600, Potri.003G115100, Potri.002G086200, Potri.012G016700, Potri.010G011200, Potri.008G219500, Potri.018G012900, Potri.010G015800, Potri.007G074300, Potri.018G052000, Potri.017G092200, Potri.019G038000, Potri.010G163800, Potri.004G214700, Potri.001G280700,
Potri.010G154100, Potri.019G085400, Potri.002G226900, Potri.017G135400, Potri.003G140500, Potri.007G134700, Potri.005G210700, Potri.010G086300, Potri.005G062300, Potri.T070100, Potri.004G096700, Potri.007G115400, Potri.004G122400, Potri.017G032100, Potri.003G177800, Potri.019G045500, Potri.010G001200, Potri.011G058500, Potri.004G137200, Potri.018G045900, Potri.007G069100, Potri.006G118500, Potri.018G069000, Potri.012G066600, Potri.011G100000,
Potri.016G033500, Potri.002G169700, Potri.006G071100, Potri.019G086200, Potri.013G122800, Potri.001G280000, Potri.T128500, Potri.004G136700, Potri.004G120500, Potri.009G009000, Potri.003G074600, Potri.004G120000, Potri.001G038700, Potri.011G014200, Potri.014G007400, Potri.015G070200, Potri.017G068000, Potri.008G156600, Potri.T170000, Potri.014G189400, Potri.T059200, Potri.002G209500, Potri.015G045900, Potri.008G020700, Potri.007G138700,
Potri.006G072200, Potri.014G086000, Potri.006G135600, Potri.001G262600, Potri.012G042000, Potri.019G068500, Potri.015G098000, Potri.001G342500, Potri.005G030700, Potri.014G186900, Potri.003G049300, Potri.011G060900, Potri.017G057800, Potri.001G059400, Potri.012G139200, Potri.003G150700, Potri.019G130900, Potri.005G184700, Potri.009G085000, Potri.011G078300, Potri.005G021900, Potri.001G032700, Potri.009G079300, Potri.007G016800, Potri.004G122700,
Potri.010G159800, Potri.008G168400, Potri.001G109300, Potri.005G117100, Potri.T053600, Potri.004G185700, Potri.012G097000, Potri.002G113100, Potri.014G017100, Potri.012G036300, Potri.001G168300, Potri.010G231100, Potri.004G130300, Potri.001G017300, Potri.009G011800, Potri.019G069900, Potri.003G106800, Potri.001G223400, Potri.003G219000, Potri.010G134500, Potri.006G275800, Potri.017G055200, Potri.013G000900, Potri.008G191700, Potri.012G140300,
Potri.001G251800, Potri.001G263600, Potri.003G171800, Potri.T044100, Potri.008G010700, Potri.013G066500, Potri.009G101700, Potri.018G082800, Potri.002G027700, Potri.018G103300, Potri.007G115300, Potri.015G090800, Potri.014G142200, Potri.006G050800, Potri.007G042700, Potri.006G081800, Potri.010G120200, Potri.006G227300, Potri.002G163300, Potri.011G149100, Potri.017G126100, Potri.001G217500, Potri.008G174500, Potri.009G097600, Potri.005G077300,
Potri.006G056500, Potri.011G112800, Potri.010G074500, Potri.018G012400, Potri.013G018700, Potri.001G375900, Potri.T017100, Potri.010G028800, Potri.001G455500, Potri.002G194400, Potri.002G139800, Potri.015G132700, Potri.001G224500, Potri.019G038100, Potri.011G001000, Potri.012G112300, Potri.002G193000, Potri.004G218800, Potri.014G123200, Potri.015G064700, Potri.006G153000, Potri.015G096300, Potri.003G093000, Potri.001G313700, Potri.007G004400,
Potri.018G100400, Potri.004G061000, Potri.006G194500, Potri.015G037000, Potri.001G194000, Potri.003G127200, Potri.002G002200, Potri.003G201700, Potri.002G116500, Potri.003G137600, Potri.004G079500, Potri.004G183100, Potri.001G433800, Potri.006G275400, Potri.018G043500, Potri.002G081000, Potri.005G234100, Potri.004G144000, Potri.003G137000, Potri.004G035800, Potri.013G114200, Potri.010G136300, Potri.T153300, Potri.007G071500, Potri.012G121900,
Potri.005G043200, Potri.005G163500, Potri.001G277400, Potri.009G041800, Potri.003G006300, Potri.010G070200, Potri.T181400, Potri.003G171300, Potri.016G021100, Potri.009G092300, Potri.007G016900, Potri.018G037400, Potri.013G049700, Potri.003G194400, Potri.007G059600, Potri.011G033100, Potri.003G031000, Potri.019G027300, Potri.006G277700, Potri.008G132100, Potri.004G012400, Potri.009G076500, Potri.008G022800, Potri.018G034700, Potri.013G157500,
Potri.017G044200, Potri.006G217500, Potri.019G127200, Potri.018G092800, Potri.008G064200, Potri.018G041900, Potri.005G082500, Potri.009G100100, Potri.004G154000, Potri.014G063600, Potri.004G192000, Potri.006G094600, Potri.013G067000, Potri.014G097200, Potri.017G052900, Potri.016G047600, Potri.001G390800, Potri.003G064100, Potri.005G074000, Potri.012G049300, Potri.011G122900, Potri.011G099400, Potri.019G074900, Potri.T006800, Potri.001G092700,
Potri.018G064900, Potri.002G159800, Potri.001G082400, Potri.009G122000, Potri.003G129900, Potri.002G228400, Potri.001G307900, Potri.001G412700, Potri.013G025100, Potri.014G196700, Potri.001G363800, Potri.008G089700, Potri.014G132900, Potri.019G006400, Potri.011G120800, Potri.016G139900, Potri.013G096100, Potri.T013000, Potri.006G068300, Potri.010G000700, Potri.004G150800, Potri.005G167900, Potri.002G197400, Potri.010G039600, Potri.001G059900,
Potri.018G036900, Potri.009G144000, Potri.007G124500, Potri.001G465000, Potri.001G166000, Potri.001G426500, Potri.010G101900, Potri.T171000, Potri.010G254400, Potri.018G038400, Potri.019G077200, Potri.001G035700, Potri.009G077600, Potri.003G105700, Potri.015G133800, Potri.011G067900, Potri.009G151100, Potri.002G217600, Potri.009G149800, Potri.003G031100, Potri.006G053000, Potri.016G140400, Potri.019G032100, Potri.011G084000, Potri.010G045800,
Potri.018G097100, Potri.002G232500, Potri.008G190400, Potri.T142400, Potri.T012000, Potri.003G193900, Potri.004G036900, Potri.006G105200, Potri.006G066200, Potri.005G014800, Potri.002G119900, Potri.015G072400, Potri.003G034200, Potri.006G220300, Potri.001G231500, Potri.008G143000, Potri.014G169400, Potri.001G167000, Potri.002G039200, Potri.011G016800, Potri.008G035200, Potri.004G006100, Potri.002G003400, Potri.001G427100, Potri.T036600,
Potri.018G010700, Potri.009G042800, Potri.003G164200, Potri.004G226600, Potri.001G186800, Potri.001G046400, Potri.004G142100, Potri.T059600, Potri.005G205100, Potri.T038300, Potri.006G145400, Potri.012G001000, Potri.012G131600, Potri.006G229000, Potri.006G060800, Potri.015G125400, Potri.013G094400, Potri.001G368900, Potri.017G108700, Potri.006G021900, Potri.019G019000, Potri.001G375600, Potri.011G037700, Potri.004G209000, Potri.011G084800,
Potri.016G034600, Potri.015G109700, Potri.019G124300, Potri.019G132700, Potri.014G131700, Potri.019G121800, Potri.015G135600, Potri.015G145200, Potri.005G008400, Potri.004G190500, Potri.017G076100, Potri.011G102500, Potri.002G080500, Potri.015G129800, Potri.014G121300, Potri.008G219200, Potri.016G143000, Potri.013G105200, Potri.002G081800, Potri.015G058500, Potri.004G057500, Potri.015G017500, Potri.018G151600, Potri.T113400, Potri.017G111900,
Potri.004G003100, Potri.009G114200, Potri.019G123200, Potri.001G339700, Potri.016G088000, Potri.001G431000, Potri.014G136300, Potri.006G076800, Potri.009G149000, Potri.009G156400, Potri.004G001600, Potri.008G170200, Potri.001G300600, Potri.004G017200, Potri.016G020900, Potri.003G047700, Potri.011G020800, Potri.001G119600, Potri.008G091300, Potri.001G078300, Potri.005G139800, Potri.005G044900, Potri.015G005600, Potri.001G383000, Potri.019G129700,
Potri.015G077900, Potri.018G083000, Potri.012G114900, Potri.006G035700, Potri.011G159800, Potri.006G022300, Potri.019G041500, Potri.008G117000, Potri.012G051100, Potri.004G077100, Potri.002G132100, Potri.011G137500, Potri.013G092000, Potri.011G140200, Potri.001G154700, Potri.007G146500, Potri.006G051600, Potri.006G021800, Potri.001G336800, Potri.010G110300, Potri.009G075700, Potri.012G132700, Potri.001G289900, Potri.T113700, Potri.014G081200,
Potri.004G196200, Potri.012G006000, Potri.017G152000, Potri.003G085000, Potri.010G255000, Potri.006G250700, Potri.002G073700, Potri.016G013300, Potri.008G050400, Potri.014G157000, Potri.005G260300, Potri.003G108000, Potri.003G061500, Potri.005G228100, Potri.006G126000, Potri.004G088100, Potri.012G071900, Potri.004G176200, Potri.003G096000, Potri.002G026100, Potri.006G131900, Potri.006G089200, Potri.001G304400, Potri.002G185500, Potri.010G158000,
Potri.009G039800, Potri.T097900, Potri.008G113900, Potri.002G115400, Potri.T022000, Potri.005G123900, Potri.003G085900, Potri.011G093500, Potri.013G020000, Potri.008G054300, Potri.005G171100, Potri.002G033200, Potri.001G343500, Potri.019G018800, Potri.008G120800, Potri.010G125300, Potri.013G015300, Potri.001G280500, Potri.008G125600, Potri.006G201100, Potri.015G090700, Potri.018G139000, Potri.009G108400, Potri.011G099000, Potri.004G128600,
Potri.009G015100, Potri.002G050600, Potri.007G139400, Potri.006G239300, Potri.003G114000, Potri.015G072800, Potri.016G125300, Potri.010G252800, Potri.006G004200, Potri.005G010700, Potri.004G121200, Potri.011G028000, Potri.T146500, Potri.016G140800, Potri.002G149200, Potri.001G128900, Potri.001G306800, Potri.011G013700, Potri.005G144400, Potri.001G383400, Potri.011G119600, Potri.017G128500, Potri.004G042900, Potri.007G111000, Potri.006G138100,
Potri.019G003200, Potri.019G040900, Potri.T063300, Potri.004G135800, Potri.013G043000, Potri.017G068400, Potri.009G053000, Potri.001G145100, Potri.005G258300, Potri.006G167800, Potri.012G087100, Potri.003G015700, Potri.011G076900, Potri.005G086500, Potri.001G295400, Potri.001G264300, Potri.002G211000, Potri.001G190900, Potri.002G142800, Potri.009G039000, Potri.013G075600, Potri.010G216300, Potri.010G108200, Potri.T057800, Potri.001G200600,
Potri.007G050300, Potri.013G107700, Potri.017G129900, Potri.013G023200, Potri.001G031700, Potri.013G024900, Potri.014G043400, Potri.002G206900, Potri.016G108900, Potri.016G069700, Potri.T127800, Potri.001G098800, Potri.010G145200, Potri.012G018200, Potri.012G122000, Potri.005G183900, Potri.T069400, Potri.014G181100, Potri.005G098200, Potri.010G177400, Potri.015G086300, Potri.006G120100, Potri.005G129300, Potri.011G060600, Potri.014G060800

Regulon: Potri.010G101400 targets
